Organism: Chlamydomonas reinhardtii
Source: MapMan bin assignment (MapMan 3, JGI v5.5)

Regulation (1):
CHLRE_16g673000v5

MapMan bin: transport > metal;development > unspecified;metal handling
Parent bin: transport > metal;development
Child terms with annotated genes: transport > metal;development > unspecified;metal handling > regulation (1)
